N-acetylmuramate degradation in Streptomyces seoulensis

Class: Amino-sugar metabolism. Proteins placed by automatic annotation (unreviewed entries).

Member: N-acetylmuramic acid 6-phosphate etherase (EC 4.2.1.126). Genes: murQ (D0Z67_12885, A0A4P6TUB6)
  N-acetyl-D-muramate 6-phosphate + H2O = N-acetyl-D-glucosamine 6-phosphate + (R)-lactate [RHEA:26410]
